Molybdopterin biosynthesis in Mucilaginibacter conchicola

Class: Cofactor biosynthesis. Proteins placed by automatic annotation (unreviewed entries).

Member: molybdopterin molybdotransferase (EC 2.10.1.1). Genes: D0C36_00605 (A0A372NVZ4)
  adenylyl-molybdopterin + molybdate = Mo-molybdopterin + AMP + H(+) [RHEA:35047]
Member: GTP 3',8-cyclase (EC 4.1.99.22). Genes: moaA (D0C36_00600, A0A372NV93)
  GTP + AH2 + S-adenosyl-L-methionine = (8S)-3',8-cyclo-7,8-dihydroguanosine 5'-triphosphate + 5'-deoxyadenosine + L-methionine + A + H(+) [RHEA:49576]
Member: cyclic pyranopterin monophosphate synthase (EC 4.6.1.17). Genes: moaC (D0C36_00610, A0A372NVG5)
  (8S)-3',8-cyclo-7,8-dihydroguanosine 5'-triphosphate = cyclic pyranopterin phosphate + diphosphate [RHEA:49580]
Other members. Genes: D0C36_00630 (A0A372NX31)
